RNA biosynthesis > RNA polymerase II-dependent transcription > RNA polymerase-II phosphorylation/dephosphorylation > group-III phosphatase
Davidia involucrata, MapMan bin assignment (PLAZA 5.0)

Identifier: 15.3.2.4
Parent bin: RNA biosynthesis > RNA polymerase II-dependent transcription > RNA polymerase-II phosphorylation/dephosphorylation

Genes assigned to this bin (4):
Dinv17560, Dinv14838, Dinv32296, Dinv30679
